Acylcarnitine non-3-enedioylcarnitine (SMP0123427, PW124883)

Organism: Homo sapiens
Category: Metabolic

Reactions among these elements
1. Malonyl-CoA => Acetyl-CoA + Carbon dioxide; enzyme: Malonyl-CoA decarboxylase, mitochondrial (MLYCD)
2. Acetyl-CoA + L-Carnitine <=> L-Acetylcarnitine + Coenzyme A; enzyme: Carnitine O-acetyltransferase (CRAT)
3. L-Acetylcarnitine + L-Carnitine => Acetyl-CoA + Coenzyme A; enzyme: Carnitine O-acetyltransferase (CRAT)
4. Acetyl-CoA => Malonyl-CoA; enzyme: Acetyl-CoA carboxylase 1 (ACACA)

Proteins
Carnitine O-palmitoyltransferase 1, liver isoform (CPT1A, P50416); Long-chain fatty acid transport protein 1 (SLC27A1, Q6PCB7); Mitochondrial carnitine/acylcarnitine carrier protein (SLC25A20, O43772); Long-chain-fatty-acid--CoA ligase 1 (ACSL1, P33121); Acetyl-CoA carboxylase 1 (ACACA, Q13085); Malonyl-CoA decarboxylase, mitochondrial (MLYCD, O95822); Carnitine O-palmitoyltransferase 2, mitochondrial (CPT2, P23786); Carnitine O-acetyltransferase (CRAT, P43155); Transporter

Genes in the diagram
SLC22A5

Compounds and other labels in the diagram
Acetyl-CoA; Adenosine monophosphate; Adenosine triphosphate; Biotin; Carbon dioxide; Coenzyme A; Fatty Acids; L-Acetylcarnitine; L-Carnitine; Magnesium; Malonyl-CoA; Manganese; Pyrophosphate

Description
non-3-enedioylcarnitine is an acylcarnitine. The general role of acylcarnitines is to transport acyl-groups, organic acids and fatty acids, from the cytoplasm into the mitochondria so that they can be broken down to produce energy. As part of this process, non-3-enedioic acid is first transported into the cell via the long-chain fatty acid transport protein 1 (FATP1). Once inside the cell it undergoes a reaction to form an acyl-CoA derivative called non-3-enedioyl-CoA. This reaction is facilitated by the long-chain fatty-acid CoA ligase 1 protein, which adds a CoA moiety to appropriate acyl groups. Many acyl-CoA groups will then further react with other zwitterionic compounds such as carnitine (to form acylcarnitines) and amino acids (to form acyl amides). The carnitine needed to form acylcarnitines inside the cell is transported into the cell by the organic cation/carnitine transporter 2. In forming an acylcarnitine derivative, non-3-enedioyl-CoA reacts with L-carnitine to form non-3-enedioylcarnitine. This reaction is catalyzed by carnitine O-palmitoyltransferase. This enzyme resides in the mitochondrial outer membrane. While this reaction takes place, the non-3-enedioylcarnitine is moved into the mitochondrial intermembrane space. Following the reaction, the newly synthesized acylcarnitine is transported into the mitochondrial matrix by a mitochondrial carnitine/acylcarnitine carrier protein found in the mitochondrial inner membrane. Once in the matrix, non-3-enedioylcarnitine can react with the carnitine O-palmitoyltransferase 2 enzyme found in the mitochondrial inner membrane to once again form non-3-enedioyl-CoA and L-carnitine. non-3-enedioyl-CoA then enters into the mitochondrial beta-oxidation pathway to form aceytl-CoA. Acetyl-CoA can go on to enter the TCA cycle, or it can react with L-carnitine to form L-acetylcarnitine in a reaction catalyzed by Carnitine O-acetyltransferase. This reaction can occur in both directions, and L-acetylcarnitine and CoA can react to form acetyl-CoA and L-carnitine in certain circumstances. Finally, acetyl-CoA in the cytosol can be catalyzed by acetyl-CoA carboxylase 1 to form malonyl-CoA, which inhibits the action of carnitine O-palmitoyltransferase 1, thereby preventing non-3-enedioylcarnitine from forming and thereby preventing it from being transported into the mitochondria.

References
PMID 1607358, PMID 8584017, PMID 14702039, PMID 12189492, PMID 7892212